Cytoskeleton organisation > microfilament network > actin-membrane compartment interaction
Lotus japonicus, MapMan bin assignment (PLAZA 5.0)

Identifier: 20.2.5
Parent bin: Cytoskeleton organisation > microfilament network
Child terms with annotated genes: Cytoskeleton organisation > microfilament network > actin-membrane compartment interaction > NET-type actin-membrane nexus protein families (14)

Cytoskeleton organisation > microfilament network > actin-membrane compartment interaction > NET-type actin-membrane nexus protein families (14):
- Lj1g0004553
- Lj1g0012223
- Lj1g0018997
- Lj1g0022472
- Lj1g0023364
- Lj2g0002242
- Lj4g0002966
- Lj5g0004600
- Lj5g0008537
- Lj5g0015567
- Lj6g0013783
- LjContig00141g0000012
- LjContig00408g0023554
- LjContig00408g0026946
